# Protein modification > phosphorylation > CMGC protein kinase superfamily > CDK protein kinase families > protein kinase (CDKF/CDK20)

Organism: Populus trichocarpa
Source: MapMan bin assignment (PLAZA 5.0)

Genes assigned to this bin (1):
- LOC7458774 (cyclin-dependent kinase F-1)

Identifier: 18.4.3.1.6
Parent bin: Protein modification > phosphorylation > CMGC protein kinase superfamily > CDK protein kinase families
